Bhlha15
Organism: Rattus norvegicus (translated from human by orthology)
Identifier: P70562
Protein name: Class A basic helix-loop-helix protein 15

Regulation collected from pathway and interaction resources:
Binding partners, no direction known: Bhlha15 [HINT, HPRD; PMID 9073453, 9482738]